Organism: Panicum hallii
Source: MapMan bin assignment (PLAZA 5.0)

Genes assigned to this bin (1):
- Pahal.5G214500

MapMan bin: Amino acid metabolism > degradation > cysteine > sulfur dioxygenase
Identifier: 4.2.6.2
Parent bin: Amino acid metabolism > degradation > cysteine
